Amino sugar and nucleotide sugar metabolism - Puma concolor (puma)
KEGG pathway pcoo00520
Organism: Puma concolor (puma) (Eukaryotes > Animals > Mammals > Carnivora)
Genes are placed on KEGG's reference pathway by orthology. The organism may not use every step.
Class: Metabolism > Glycan biosynthesis and metabolism

UDP-GlcNAc biosynthesis, eukaryotes, Fru-6P => UDP-GlcNAc (module M00892, complete in this genome):
1) D-Fructose 6-phosphate => D-Glucosamine 6-phosphate. L-Glutamine + D-Fructose 6-phosphate <=> L-Glutamate + D-Glucosamine 6-phosphate (R00768, EC 2.6.1.16). Catalysed by glutamine---fructose-6-phosphate transaminase (isomerizing): GFPT2 (112860715), GFPT1 (112869665).
2) D-Glucosamine 6-phosphate => N-Acetyl-D-glucosamine 6-phosphate. Acetyl-CoA + D-Glucosamine 6-phosphate <=> CoA + N-Acetyl-D-glucosamine 6-phosphate (R02058, EC 2.3.1.4). Catalysed by glucosamine-phosphate N-acetyltransferase: GNPNAT1 (112856151).
3) N-Acetyl-D-glucosamine 6-phosphate <=> N-Acetyl-alpha-D-glucosamine 1-phosphate (R08193, EC 5.4.2.3). Catalysed by phosphoacetylglucosamine mutase: PGM3 (112862222).
4) N-Acetyl-alpha-D-glucosamine 1-phosphate => UDP-N-acetyl-alpha-D-glucosamine. UTP + N-Acetyl-alpha-D-glucosamine 1-phosphate <=> Diphosphate + UDP-N-acetyl-alpha-D-glucosamine (R00416, EC 2.7.7.23). Catalysed by UDP-N-acetylglucosamine/UDP-N-acetylgalactosamine diphosphorylase: UAP1 (112864751).

UDP-Glc biosynthesis, Glc => UDP-Glc (module M00549, complete in this genome):
1) alpha-D-Glucose => alpha-D-Glucose 6-phosphate. ATP + alpha-D-Glucose <=> ADP + alpha-D-Glucose 6-phosphate (R01786, EC 2.7.1.1). Catalysed by hexokinase: HKDC1 (112854256), HK1 (112854661), HK3 (112860292), HK2 (112869712).
2) alpha-D-Glucose 6-phosphate <=> D-Glucose 1-phosphate. D-Glucose 1-phosphate <=> alpha-D-Glucose 6-phosphate (R00959, EC 5.4.2.2). Catalysed by phosphoglucomutase: PGM1 (112869690); phosphoglucomutase / phosphopentomutase: PGM2 (112858170).
3) D-Glucose 1-phosphate <=> UDP-glucose. UTP + D-Glucose 1-phosphate <=> Diphosphate + UDP-glucose (R00289, EC 2.7.7.9). Catalysed by UTP--glucose-1-phosphate uridylyltransferase: UGP2 (112869315).

GDP-Man biosynthesis, Man => GDP-Man (module M01015, complete in this genome):
1) D-Mannose => D-Mannose 6-phosphate. ATP + D-Mannose <=> ADP + D-Mannose 6-phosphate (R01326, EC 2.7.1.1). Catalysed by hexokinase: HKDC1, HK1, HK3, HK2.
2) D-Mannose 6-phosphate <=> D-Mannose 1-phosphate (R01818, EC 5.4.2.8). Catalysed by phosphomannomutase: PMM2 (112853158), PMM1 (112863655).
3) D-Mannose 1-phosphate <=> GDP-mannose. GTP + D-Mannose 1-phosphate <=> Diphosphate + GDP-mannose (R00885, EC 2.7.7.13). Catalysed by mannose-1-phosphate guanylyltransferase: GMPPB (112852735), GMPPA (112871866).

UDP-Gal biosynthesis, Gal => UDP-Gal (module M00554, complete in this genome):
1) alpha-D-Galactose => alpha-D-Galactose 1-phosphate. ATP + alpha-D-Galactose <=> ADP + alpha-D-Galactose 1-phosphate (R01092, EC 2.7.1.6). Catalysed by galactokinase: GALK1 (112864509).
2) alpha-D-Galactose 1-phosphate <=> UDP-alpha-D-galactose. UDP-glucose + alpha-D-Galactose 1-phosphate <=> D-Glucose 1-phosphate + UDP-alpha-D-galactose (R00955, EC 2.7.7.12). Catalysed by UDPglucose--hexose-1-phosphate uridylyltransferase: GALT (112866399).

GDP-L-Fuc biosynthesis, L-Fuc => GDP-L-Fuc (module M01001, complete in this genome):
1) L-Fucose => L-Fucose 1-phosphate. ATP + L-Fucose <=> ADP + L-Fucose 1-phosphate (R03161, EC 2.7.1.52). Catalysed by fucokinase: FCSK (112857406).
2) L-Fucose 1-phosphate <=> GDP-L-fucose. GTP + L-Fucose 1-phosphate <=> Diphosphate + GDP-L-fucose (R01951, EC 2.7.7.30). Catalysed by fucose-1-phosphate guanylyltransferase: FPGT (112848908).

UDP-Xyl/L-Ara biosynthesis, UDP-Glc => UDP-Xyl => UDP-L-Ala (module M00997, partly present):
1) UDP-glucose => UDP-glucuronate. UDP-glucose + H2O + 2 NAD+ <=> UDP-glucuronate + 2 NADH + 2 H+ (R00286, EC 1.1.1.22). Catalysed by UDPglucose 6-dehydrogenase: UGDH (112858419).
2) UDP-glucuronate => UDP-D-xylose. UDP-glucuronate <=> UDP-D-xylose + CO2 (R01384, EC 4.1.1.35). Catalysed by UDP-glucuronate decarboxylase: UXS1 (112869616).
3) UDP-D-xylose <=> UDP-L-arabinose. Reaction R01473. No gene is listed for this step.

Further reactions:
- N-Acetyl-alpha-D-galactosamine 1-phosphate <=> UDP-N-acetyl-D-galactosamine. UTP + N-Acetyl-alpha-D-galactosamine 1-phosphate <=> Diphosphate + UDP-N-acetyl-D-galactosamine (R10183, EC 2.7.7.83). Catalysed by UDP-N-acetylglucosamine/UDP-N-acetylgalactosamine diphosphorylase: UAP1.
- N-Acetyl-D-glucosamine => N-Acetyl-D-glucosamine 6-phosphate. ATP + N-Acetyl-D-glucosamine <=> ADP + N-Acetyl-D-glucosamine 6-phosphate (R01201, EC 2.7.1.59). Catalysed by N-acetylglucosamine kinase: NAGK (112868965).
- D-Fructose 6-phosphate <=> D-Mannose 6-phosphate. D-Mannose 6-phosphate <=> D-Fructose 6-phosphate (R00772, EC 5.3.1.8). Catalysed by mannose-6-phosphate isomerase: MPI (112855272).
- UDP-glucose <=> UDP-alpha-D-galactose (R00291, EC 5.1.3.2). Catalysed by UDP-glucose 4-epimerase: GALE (112862314).
- D-Glucosamine 6-phosphate => D-Fructose 6-phosphate. D-Glucosamine 6-phosphate + H2O <=> D-Fructose 6-phosphate + Ammonia (R00765, EC 3.5.99.6). Catalysed by glucosamine-6-phosphate deaminase: GNPDA2 (112858323), GNPDA1 (112860306).
- Chitin => N-Acetyl-D-glucosamine. Chitin + H2O <=> N-Acetyl-D-glucosamine + Chitin (R01206, EC 3.2.1.14). Catalysed by chitinase: CHIT1 (112857891), CHIA (112868325).
- N-Acetyl-D-glucosamine <=> N-Acetyl-D-mannosamine (R01207, EC 5.1.3.8). Catalysed by N-acylglucosamine 2-epimerase: RENBP (112870848).
- N-Acetyl-D-mannosamine => N-Acetyl-D-mannosamine 6-phosphate. ATP + N-Acetyl-D-mannosamine <=> ADP + N-Acetyl-D-mannosamine 6-phosphate (R02705, EC 2.7.1.60). Catalysed by bifunctional UDP-N-acetylglucosamine 2-epimerase / N-acetylmannosamine kinase: GNE (112862888).
- D-Glucosamine => D-Glucosamine 6-phosphate. ATP + D-Glucosamine <=> ADP + D-Glucosamine 6-phosphate (R01961, EC 2.7.1.1). Catalysed by hexokinase: HKDC1, HK1, HK3, HK2.
- Chitin => Chitobiose. Chitin + H2O <=> Chitobiose + Chitin (R02334, EC 3.2.1.14). Catalysed by chitinase: CHIT1, CHIA.
- Chitobiose => N-Acetyl-D-glucosamine. Chitobiose + H2O <=> 2 N-Acetyl-D-glucosamine (R00022, EC 3.2.1.52). Catalysed by hexosaminidase: HEXA (112855074), HEXB (112861024).
- alpha-D-Glucose 6-phosphate <=> beta-D-Fructose 6-phosphate (R02740, EC 5.3.1.9). Catalysed by glucose-6-phosphate isomerase: GPI (112850683).
- alpha-D-Glucose 6-phosphate <=> D-Fructose 6-phosphate (R13199, EC 5.3.1.9). Catalysed by glucose-6-phosphate isomerase: GPI.
- D-Fructose => D-Fructose 6-phosphate. ATP + D-Fructose <=> ADP + D-Fructose 6-phosphate (R00760, EC 2.7.1.1). Catalysed by hexokinase: HKDC1, HK1, HK3, HK2.
- N-Acetyl-D-galactosamine => N-Acetyl-alpha-D-galactosamine 1-phosphate. N-Acetyl-D-galactosamine + ATP <=> N-Acetyl-alpha-D-galactosamine 1-phosphate + ADP (R08967, EC 2.7.1.157). Catalysed by N-acetylgalactosamine kinase: GALK2 (112855095).

Modules complete in this genome:
- UDP-Glc biosynthesis, Glc => UDP-Glc (M00549)
- UDP-Gal biosynthesis, Gal => UDP-Gal (M00554)
- UDP-GlcNAc biosynthesis, eukaryotes, Fru-6P => UDP-GlcNAc (M00892)
- UDP-GlcNAc biosynthesis, GlcNAc => UDP-GlcNAc (M01003)
- GDP-Man biosynthesis, Man => GDP-Man (M01015)
- GDP-L-Fuc biosynthesis, L-Fuc => GDP-L-Fuc (M01001)
- GDP-Man biosynthesis, Fru-6P => GDP-Man (M01000)
